A KEGG organism pathway
Organism: Takifugu flavidus (sansaifugu) (Eukaryotes > Animals > Fishes > other Teleostei)
Genes are placed on KEGG's reference pathway by orthology. The organism may not use every step.

Reaction sequence 1
Step 1: Palmitoyl-CoA => trans-Hexadec-2-enoyl-CoA. Palmitoyl-CoA + FAD <=> trans-Hexadec-2-enoyl-CoA + FADH2 (R01279, EC 1.3.3.6, 1.3.8.7, 1.3.8.8, 1.3.8.9). Catalysed by acyl-CoA oxidase: acox3 (130523194), acox1 (130527302); acyl-CoA dehydrogenase: acadm (130538594); long-chain-acyl-CoA dehydrogenase: acadl (130523323); very long chain acyl-CoA dehydrogenase: acadvl (130522023).
Step 2: trans-Hexadec-2-enoyl-CoA <=> (S)-3-Hydroxyhexadecanoyl-CoA. (S)-3-Hydroxyhexadecanoyl-CoA <=> trans-Hexadec-2-enoyl-CoA + H2O (R04738, EC 4.2.1.17). Catalysed by enoyl-CoA hydratase: echs1 (130533613); enoyl-CoA hydratase / 3-hydroxyacyl-CoA dehydrogenase / 3,2-trans-enoyl-CoA isomerase: ehhadh (130522172); enoyl-CoA hydratase / long-chain 3-hydroxyacyl-CoA dehydrogenase: hadhab (130539870).
Step 3: (S)-3-Hydroxyhexadecanoyl-CoA <=> 3-Oxopalmitoyl-CoA. (S)-3-Hydroxyhexadecanoyl-CoA + NAD+ <=> 3-Oxopalmitoyl-CoA + NADH + H+ (R04737, EC 1.1.1.211, 1.1.1.35). Catalysed by 3-hydroxyacyl-CoA dehydrogenase: hadh (130527754); enoyl-CoA hydratase / 3-hydroxyacyl-CoA dehydrogenase / 3,2-trans-enoyl-CoA isomerase: ehhadh; enoyl-CoA hydratase / long-chain 3-hydroxyacyl-CoA dehydrogenase: hadhab.
Step 4: 3-Oxopalmitoyl-CoA <=> Tetradecanoyl-CoA + Acetyl-CoA. Tetradecanoyl-CoA + Acetyl-CoA <=> CoA + 3-Oxopalmitoyl-CoA (R03991, EC 2.3.1.16). Catalysed by acetyl-CoA acyltransferase 2: acaa2 (130526095); acetyl-CoA acyltransferase: hadhb (130515772); acetyl-CoA acyltransferase 1: acaa1 (130527548).
Step 5: Tetradecanoyl-CoA => trans-Tetradec-2-enoyl-CoA. Tetradecanoyl-CoA + FAD <=> trans-Tetradec-2-enoyl-CoA + FADH2 (R03990, EC 1.3.3.6, 1.3.8.7, 1.3.8.8, 1.3.8.9). Catalysed by acyl-CoA oxidase: acox3, acox1; acyl-CoA dehydrogenase: acadm; long-chain-acyl-CoA dehydrogenase: acadl; very long chain acyl-CoA dehydrogenase: acadvl.
Step 6: trans-Tetradec-2-enoyl-CoA <=> (S)-3-Hydroxytetradecanoyl-CoA. (S)-3-Hydroxytetradecanoyl-CoA <=> trans-Tetradec-2-enoyl-CoA + H2O (R04740, EC 4.2.1.17). Catalysed by enoyl-CoA hydratase: echs1; enoyl-CoA hydratase / 3-hydroxyacyl-CoA dehydrogenase / 3,2-trans-enoyl-CoA isomerase: ehhadh; enoyl-CoA hydratase / long-chain 3-hydroxyacyl-CoA dehydrogenase: hadhab.
Step 7: (S)-3-Hydroxytetradecanoyl-CoA <=> 3-Oxotetradecanoyl-CoA. (S)-3-Hydroxytetradecanoyl-CoA + NAD+ <=> 3-Oxotetradecanoyl-CoA + NADH (R04739, EC 1.1.1.211, 1.1.1.35). Catalysed by 3-hydroxyacyl-CoA dehydrogenase: hadh; enoyl-CoA hydratase / 3-hydroxyacyl-CoA dehydrogenase / 3,2-trans-enoyl-CoA isomerase: ehhadh; enoyl-CoA hydratase / long-chain 3-hydroxyacyl-CoA dehydrogenase: hadhab.
Step 8: 3-Oxotetradecanoyl-CoA <=> Lauroyl-CoA + Acetyl-CoA. Lauroyl-CoA + Acetyl-CoA <=> CoA + 3-Oxotetradecanoyl-CoA (R03858, EC 2.3.1.16). Catalysed by acetyl-CoA acyltransferase 2: acaa2; acetyl-CoA acyltransferase: hadhb; acetyl-CoA acyltransferase 1: acaa1.
Step 9: Lauroyl-CoA => 2-trans-Dodecenoyl-CoA. Lauroyl-CoA + FAD <=> 2-trans-Dodecenoyl-CoA + FADH2 (R03857, EC 1.3.3.6, 1.3.8.7, 1.3.8.8). Catalysed by acyl-CoA oxidase: acox3, acox1; acyl-CoA dehydrogenase: acadm; long-chain-acyl-CoA dehydrogenase: acadl.
Step 10: 2-trans-Dodecenoyl-CoA <=> (S)-3-Hydroxydodecanoyl-CoA. (S)-3-Hydroxydodecanoyl-CoA <=> 2-trans-Dodecenoyl-CoA + H2O (R04170, EC 4.2.1.17). Catalysed by enoyl-CoA hydratase: echs1; enoyl-CoA hydratase / 3-hydroxyacyl-CoA dehydrogenase / 3,2-trans-enoyl-CoA isomerase: ehhadh; enoyl-CoA hydratase / long-chain 3-hydroxyacyl-CoA dehydrogenase: hadhab.
Step 11: (S)-3-Hydroxydodecanoyl-CoA <=> 3-Oxododecanoyl-CoA. (S)-3-Hydroxydodecanoyl-CoA + NAD+ <=> 3-Oxododecanoyl-CoA + NADH + H+ (R04741, EC 1.1.1.211, 1.1.1.35). Catalysed by 3-hydroxyacyl-CoA dehydrogenase: hadh; enoyl-CoA hydratase / 3-hydroxyacyl-CoA dehydrogenase / 3,2-trans-enoyl-CoA isomerase: ehhadh; enoyl-CoA hydratase / long-chain 3-hydroxyacyl-CoA dehydrogenase: hadhab.
Step 12: 3-Oxododecanoyl-CoA <=> Decanoyl-CoA + Acetyl-CoA. Decanoyl-CoA + Acetyl-CoA <=> CoA + 3-Oxododecanoyl-CoA (R04742, EC 2.3.1.16). Catalysed by acetyl-CoA acyltransferase 2: acaa2; acetyl-CoA acyltransferase: hadhb; acetyl-CoA acyltransferase 1: acaa1.
Step 13: Decanoyl-CoA => trans-Dec-2-enoyl-CoA. Decanoyl-CoA + FAD <=> trans-Dec-2-enoyl-CoA + FADH2 (R04754, EC 1.3.3.6, 1.3.8.7, 1.3.8.8). Catalysed by acyl-CoA oxidase: acox3, acox1; acyl-CoA dehydrogenase: acadm; long-chain-acyl-CoA dehydrogenase: acadl.
Step 14: trans-Dec-2-enoyl-CoA <=> (S)-Hydroxydecanoyl-CoA. (S)-Hydroxydecanoyl-CoA <=> trans-Dec-2-enoyl-CoA + H2O (R04744, EC 4.2.1.17). Catalysed by enoyl-CoA hydratase: echs1; enoyl-CoA hydratase / 3-hydroxyacyl-CoA dehydrogenase / 3,2-trans-enoyl-CoA isomerase: ehhadh; enoyl-CoA hydratase / long-chain 3-hydroxyacyl-CoA dehydrogenase: hadhab.
Step 15: (S)-Hydroxydecanoyl-CoA <=> 3-Oxodecanoyl-CoA. (S)-Hydroxydecanoyl-CoA + NAD+ <=> 3-Oxodecanoyl-CoA + NADH + H+ (R04743, EC 1.1.1.211, 1.1.1.35). Catalysed by 3-hydroxyacyl-CoA dehydrogenase: hadh; enoyl-CoA hydratase / 3-hydroxyacyl-CoA dehydrogenase / 3,2-trans-enoyl-CoA isomerase: ehhadh; enoyl-CoA hydratase / long-chain 3-hydroxyacyl-CoA dehydrogenase: hadhab.
Step 16: 3-Oxodecanoyl-CoA <=> Octanoyl-CoA + Acetyl-CoA. Octanoyl-CoA + Acetyl-CoA <=> CoA + 3-Oxodecanoyl-CoA (R03778, EC 2.3.1.16). Catalysed by acetyl-CoA acyltransferase 2: acaa2; acetyl-CoA acyltransferase: hadhb; acetyl-CoA acyltransferase 1: acaa1.
Step 17: Octanoyl-CoA => trans-Oct-2-enoyl-CoA. Octanoyl-CoA + FAD <=> trans-Oct-2-enoyl-CoA + FADH2 (R03777, EC 1.3.3.6, 1.3.8.7, 1.3.8.8). Catalysed by acyl-CoA oxidase: acox3, acox1; acyl-CoA dehydrogenase: acadm; long-chain-acyl-CoA dehydrogenase: acadl.
Step 18: trans-Oct-2-enoyl-CoA <=> (S)-3-Hydroxyoctanoyl-CoA. (S)-3-Hydroxyoctanoyl-CoA <=> trans-Oct-2-enoyl-CoA + H2O (R04746, EC 4.2.1.17). Catalysed by enoyl-CoA hydratase: echs1; enoyl-CoA hydratase / 3-hydroxyacyl-CoA dehydrogenase / 3,2-trans-enoyl-CoA isomerase: ehhadh; enoyl-CoA hydratase / long-chain 3-hydroxyacyl-CoA dehydrogenase: hadhab.
Step 19: (S)-3-Hydroxyoctanoyl-CoA <=> 3-Oxooctanoyl-CoA. (S)-3-Hydroxyoctanoyl-CoA + NAD+ <=> 3-Oxooctanoyl-CoA + NADH + H+ (R04745, EC 1.1.1.211, 1.1.1.35). Catalysed by 3-hydroxyacyl-CoA dehydrogenase: hadh; enoyl-CoA hydratase / 3-hydroxyacyl-CoA dehydrogenase / 3,2-trans-enoyl-CoA isomerase: ehhadh; enoyl-CoA hydratase / long-chain 3-hydroxyacyl-CoA dehydrogenase: hadhab.
Step 20: 3-Oxooctanoyl-CoA <=> Hexanoyl-CoA + Acetyl-CoA. Hexanoyl-CoA + Acetyl-CoA <=> CoA + 3-Oxooctanoyl-CoA (R04747, EC 2.3.1.16). Catalysed by acetyl-CoA acyltransferase 2: acaa2; acetyl-CoA acyltransferase: hadhb; acetyl-CoA acyltransferase 1: acaa1.
Step 21: Hexanoyl-CoA => trans-Hex-2-enoyl-CoA. Hexanoyl-CoA + FAD <=> trans-Hex-2-enoyl-CoA + FADH2 (R04751, EC 1.3.3.6, 1.3.8.1, 1.3.8.5, 1.3.8.7, 1.3.8.8). Catalysed by acyl-CoA oxidase: acox3, acox1; butyryl-CoA dehydrogenase: acads (130517231); acyl-CoA dehydrogenase: acadm; long-chain-acyl-CoA dehydrogenase: acadl; short-chain 2-methylacyl-CoA dehydrogenase: acadsb (130528134).
Step 22: trans-Hex-2-enoyl-CoA <=> (S)-Hydroxyhexanoyl-CoA. (S)-Hydroxyhexanoyl-CoA <=> trans-Hex-2-enoyl-CoA + H2O (R04749, EC 4.2.1.17). Catalysed by enoyl-CoA hydratase: echs1; enoyl-CoA hydratase / 3-hydroxyacyl-CoA dehydrogenase / 3,2-trans-enoyl-CoA isomerase: ehhadh; enoyl-CoA hydratase / long-chain 3-hydroxyacyl-CoA dehydrogenase: hadhab.
Step 23: (S)-Hydroxyhexanoyl-CoA <=> 3-Oxohexanoyl-CoA. (S)-Hydroxyhexanoyl-CoA + NAD+ <=> 3-Oxohexanoyl-CoA + NADH + H+ (R04748, EC 1.1.1.211, 1.1.1.35). Catalysed by 3-hydroxyacyl-CoA dehydrogenase: hadh; enoyl-CoA hydratase / 3-hydroxyacyl-CoA dehydrogenase / 3,2-trans-enoyl-CoA isomerase: ehhadh; enoyl-CoA hydratase / long-chain 3-hydroxyacyl-CoA dehydrogenase: hadhab.
Step 24: 3-Oxohexanoyl-CoA <=> Butanoyl-CoA + Acetyl-CoA. Acetyl-CoA + Butanoyl-CoA <=> CoA + 3-Oxohexanoyl-CoA (R01177, EC 2.3.1.16, 2.3.1.9). Catalysed by acetyl-CoA C-acetyltransferase: acat2 (130515808), acat1 (130537203); acetyl-CoA acyltransferase 2: acaa2; acetyl-CoA acyltransferase: hadhb; acetyl-CoA acyltransferase 1: acaa1.
Step 25: Butanoyl-CoA => Crotonoyl-CoA. Butanoyl-CoA + FAD <=> FADH2 + Crotonoyl-CoA (R01175, EC 1.3.3.6, 1.3.8.1, 1.3.8.7). Catalysed by acyl-CoA oxidase: acox3, acox1; butyryl-CoA dehydrogenase: acads; acyl-CoA dehydrogenase: acadm; short-chain 2-methylacyl-CoA dehydrogenase: acadsb.
Step 26: Crotonoyl-CoA <=> (S)-3-Hydroxybutanoyl-CoA. (S)-3-Hydroxybutanoyl-CoA <=> Crotonoyl-CoA + H2O (R03026, EC 4.2.1.17). Catalysed by enoyl-CoA hydratase: echs1; enoyl-CoA hydratase / 3-hydroxyacyl-CoA dehydrogenase / 3,2-trans-enoyl-CoA isomerase: ehhadh; enoyl-CoA hydratase / long-chain 3-hydroxyacyl-CoA dehydrogenase: hadhab.
Step 27: (S)-3-Hydroxybutanoyl-CoA <=> Acetoacetyl-CoA. (S)-3-Hydroxybutanoyl-CoA + NAD+ <=> Acetoacetyl-CoA + NADH + H+ (R01975, EC 1.1.1.35). Catalysed by 3-hydroxyacyl-CoA dehydrogenase: hadh; enoyl-CoA hydratase / 3-hydroxyacyl-CoA dehydrogenase / 3,2-trans-enoyl-CoA isomerase: ehhadh.
Step 28: Acetoacetyl-CoA <=> Acetyl-CoA. 2 Acetyl-CoA <=> CoA + Acetoacetyl-CoA (R00238, EC 2.3.1.16, 2.3.1.9). Catalysed by acetyl-CoA C-acetyltransferase: acat2, acat1; acetyl-CoA acyltransferase 2: acaa2; acetyl-CoA acyltransferase: hadhb; acetyl-CoA acyltransferase 1: acaa1.

Further reactions
* Hexadecanoic acid <=> Palmitoyl-CoA. ATP + Hexadecanoic acid + CoA <=> AMP + Palmitoyl-CoA + Diphosphate (R01280, EC 6.2.1.3). Catalysed by long-chain-fatty-acid---CoA ligase: acsl2 (130526344), acsl1a (130527593), acsl4a (130531144), 130531839, acsl3a (130534530), acsl5 (130534774), acsl6 (130537021), acsl3b (130538740); long-chain-fatty-acid---CoA ligase: 130526130, 130526136, acsbg2 (130528384).
* L-Palmitoylcarnitine => Palmitoyl-CoA. Palmitoyl-CoA + L-Carnitine <=> CoA + L-Palmitoylcarnitine (R01923, EC 2.3.1.21). Catalysed by carnitine O-palmitoyltransferase 1, liver isoform: cpt1a2b (130515056), 130523724, cpt1b (130536075), cpt1ab (130536863); carnitine O-palmitoyltransferase 2: 130520289, 130528254, 130528263, cpt2 (130528828), 130529003.
* Glutaryl-CoA => Crotonoyl-CoA. Glutaryl-CoA + FAD <=> FADH2 + Crotonoyl-CoA + CO2 (R02487, EC 1.3.8.6). Catalysed by glutaryl-CoA dehydrogenase: gcdha (130526680).
* cis,cis-3,6-Dodecadienoyl-CoA <=> trans,cis-Lauro-2,6-dienoyl-CoA (R04756, EC 5.3.3.8). Catalysed by enoyl-CoA hydratase / 3-hydroxyacyl-CoA dehydrogenase / 3,2-trans-enoyl-CoA isomerase: ehhadh; Delta3-Delta2-enoyl-CoA isomerase: eci1 (130515049); Delta3-Delta2-enoyl-CoA isomerase: eci2 (130513759).
* Primary alcohol <=> Aldehyde. Primary alcohol + NAD+ <=> Aldehyde + NADH + H+ (R00623, EC 1.1.1.1). Catalysed by S-(hydroxymethyl)glutathione dehydrogenase / alcohol dehydrogenase: 130531205, 130531206, 130540097, 130540270, 130540271.
* Aldehyde <=> Fatty acid. Aldehyde + NAD+ + H2O <=> Fatty acid + NADH + H+ (R00631, EC 1.2.1.3). Catalysed by aldehyde dehydrogenase (NAD+): aldh16a1 (130515064), 130533094, 130535159, 130535160, aldh3a2b (130537864); aldehyde dehydrogenase family 9 member A1: 130528117, aldh9a1b (130538401); aldehyde dehydrogenase family 7 member A1: aldh7a1 (130528198).
* Fatty acid => omega-Hydroxy fatty acid. Fatty acid + Oxygen + [Reduced NADPH---hemoprotein reductase] <=> omega-Hydroxy fatty acid + [Oxidized NADPH---hemoprotein reductase] + H2O (R01348, EC 1.14.14.80). Catalysed by long-chain fatty acid omega-monooxygenase: cyp2u1 (130527745).

Name of this pathway: Fatty acid degradation - Takifugu flavidus (sansaifugu)
KEGG pathway tfs00071
Class: Metabolism > Lipid metabolism

Modules complete in this genome
* beta-Oxidation, acyl-CoA synthesis (M00086)
* beta-Oxidation (M00087)
